Organism: Ureibacillus manganicus DSM 26584. Proteins placed by automatic annotation (unreviewed entries).

Sub-pathway: menaquinol from 1,4-dihydroxy-2-naphthoate
Step 1 of 2: 1,4-dihydroxy-2-naphthoate polyprenyltransferase (EC 2.5.1.74). Genes: menA (CD29_06680, A0A0A3I797)
  an all-trans-polyprenyl diphosphate + 1,4-dihydroxy-2-naphthoate + H(+) = a 2-demethylmenaquinol + CO2 + diphosphate [RHEA:26478]
Step 2 of 2: demethylmenaquinone methyltransferase (EC 2.1.1.163). Genes: menG (CD29_05500, A0A0A3I490)
  a 2-demethylmenaquinol + S-adenosyl-L-methionine = a menaquinol + S-adenosyl-L-homocysteine + H(+) [RHEA:42640]

Not placed at a step:
Member: o-succinylbenzoate synthase (EC 4.2.1.113). Genes: menC (CD29_06185, A0A0A3I3L3)
  (1R,6R)-6-hydroxy-2-succinyl-cyclohexa-2,4-diene-1-carboxylate = 2-succinylbenzoate + H2O [RHEA:10196]
Member: o-succinylbenzoate--CoA ligase (EC 6.2.1.26). Genes: menE (CD29_19315, A0A0A3HQV6), menE (CD29_13395, A0A0A3I317)
  2-succinylbenzoate + ATP + CoA = 2-succinylbenzoyl-CoA + AMP + diphosphate [RHEA:17009]
Member: 2-succinyl-5-enolpyruvyl-6-hydroxy-3-cyclohexene-1-carboxylic-acid synthase (EC 2.2.1.9). Genes: menD (CD29_19300, A0A0A3IFH5)
  isochorismate + 2-oxoglutarate + H(+) = 5-enolpyruvoyl-6-hydroxy-2-succinyl-cyclohex-3-ene-1-carboxylate + CO2 [RHEA:25593]
Member: 2-succinyl-6-hydroxy-2,4-cyclohexadiene-1-carboxylate synthase (EC 4.2.99.20). Genes: menH (CD29_19305, A0A0A3HTJ8)
  5-enolpyruvoyl-6-hydroxy-2-succinyl-cyclohex-3-ene-1-carboxylate = (1R,6R)-6-hydroxy-2-succinyl-cyclohexa-2,4-diene-1-carboxylate + pyruvate [RHEA:25597]
Member: 1,4-dihydroxy-2-naphthoyl-CoA synthase (EC 4.1.3.36). Genes: menB (CD29_19310, A0A0A3HMK1)
  2-succinylbenzoyl-CoA + H(+) = 1,4-dihydroxy-2-naphthoyl-CoA + H2O [RHEA:26562]

Pathway: menaquinone biosynthesis (quinol/quinone metabolism) in Ureibacillus manganicus DSM 26584.
